13-LOX and 13-HPL pathway

Organism: Glycine soja
Source: Plant Reactome R-GSO-1119618; GO: lipoxygenase pathway (GO:0019372)

Inferred computationally, by protein orthology, from the curated rice pathway; names of forms and residue numbers follow that pathway's proteins.

Parent pathway: Secondary metabolism

Steps (the source gives no order):

Step 1: Lipoxygenase
Equation: LINA + O2 → 13-HPOD
Takes place in: cytosol
Where:
  LINA = linoleic acid
  13-HPOD = 13(S)-HPODE

Step 2: O2+linolenate->13-HPOT
Equation: ALA + O2 → 13-HPOT
Takes place in: cytosol
Enzyme or catalyst: Linoleate 13S-lipoxygenase., linoleate 13S-lipoxygenase activity (EC 1.13.11.12)
Where:
  ALA = alpha-linolenic acid
  13-HPOT = (9Z,11E,13S,15Z)-13-hydroperoxyoctadeca-9,11,15-trienoic acid
  Linoleate 13S-lipoxygenase. = any of Homologues of lipoxygenase protein (LOC_OS03G08220.1), Homologues of lipoxygenase (LOC_OS02G10120.1)
  Homologues of lipoxygenase protein (LOC_OS03G08220.1) = any of LOC114376307, LOC114389070, LOC114418183, LOC114407870, LOC114399006, LOC114419545
  Homologues of lipoxygenase (LOC_OS02G10120.1) = any of LOC114374695, LOC114378588, LOC114377380
Follows, from another pathway: a phosphatidylcholine+H2O->a 1-acyl-2-lyso-glycerophosphocholine+linolenate (in Jasmonic acid biosynthesis)

Participating genes (9): LOC114374695, LOC114376307, LOC114377380, LOC114378588, LOC114389070, LOC114399006, LOC114407870, LOC114418183, LOC114419545